Organism: Coprobacter fastidiosus NSB1 = JCM 33896. Proteins placed by automatic annotation (unreviewed entries).

Sub-pathway: 3-deoxy-D-manno-octulosonate from D-ribulose 5-phosphate
Step 2 of 3: 3-deoxy-8-phosphooctulonate synthase (EC 2.5.1.55). Genes: BC742_2591 (A0A495VJD0)
  D-arabinose 5-phosphate + phosphoenolpyruvate + H2O = 3-deoxy-alpha-D-manno-2-octulosonate-8-phosphate + phosphate [RHEA:14053]

Pathway: 3-deoxy-D-manno-octulosonate biosynthesis (carbohydrate biosynthesis) in Coprobacter fastidiosus NSB1 = JCM 33896.
